IMP biosynthesis via salvage pathway in Sinorhizobium terangae

Class: Purine metabolism. Proteins placed by automatic annotation (unreviewed entries).

Sub-pathway: IMP from hypoxanthine
Step 1 of 1: hypoxanthine phosphoribosyltransferase (EC 2.4.2.8). Genes: hpt (GHK62_24215, A0A6N7LIN6)
  IMP + diphosphate = hypoxanthine + 5-phospho-alpha-D-ribose 1-diphosphate [RHEA:17973]
  GMP + diphosphate = guanine + 5-phospho-alpha-D-ribose 1-diphosphate [RHEA:25424]
